Organism: Fragaria vesca
Source: MapMan bin assignment (PLAZA 5.0)

Genes assigned to this bin (1):
- FvH4_4g22670

MapMan bin: Protein homeostasis > ubiquitin-proteasome system > membrane-associated protein degradation > ER-associated protein degradation (ERAD) > substrate processing > deubiquinating protease (OTU1)
Identifier: 19.2.4.2.3.3
Parent bin: Protein homeostasis > ubiquitin-proteasome system > membrane-associated protein degradation > ER-associated protein degradation (ERAD) > substrate processing
